# LOC107820490 targets

Organism: Nicotiana tabacum
Source: PlantRegMap

Genes with the motif in their promoter (910):
cox1, LOC107758906, LOC107758945, LOC107759128, LOC107759241, LOC107759292, LOC107759308, LOC107759563, LOC107759637, LOC107759847, LOC107759927, LOC107760028, LOC107760120, LOC107760147, LOC107760189, LOC107760248, LOC107760291, LOC107760572, LOC107760575, LOC107760638, LOC107760755, LOC107760798, LOC107760799, LOC107760805, LOC107760907,
LOC107761147, LOC107761344, LOC107761385, LOC107761462, LOC107761464, LOC107761594, LOC107761767, LOC107761777, LOC107761807, LOC107761822, LOC107761876, LOC107761897, LOC107761951, LOC107761960, LOC107762024, LOC107762035, LOC107762042, LOC107762049, LOC107762100, LOC107762134, LOC107762226, LOC107762251, LOC107762435, LOC107762515, LOC107762576,
LOC107762807, LOC107762953, LOC107762961, LOC107763043, LOC107763054, LOC107763069, LOC107763135, LOC107763144, LOC107763195, LOC107763293, LOC107763296, LOC107763357, LOC107763367, LOC107763576, LOC107763622, LOC107763665, LOC107763709, LOC107763773, LOC107763777, LOC107763826, LOC107763915, LOC107763938, LOC107764160, LOC107764189, LOC107764316,
LOC107764348, LOC107764414, LOC107764478, LOC107764490, LOC107764492, LOC107764515, LOC107764559, LOC107764816, LOC107765005, LOC107765008, LOC107765023, LOC107765052, LOC107765053, LOC107765072, LOC107765102, LOC107765145, LOC107765297, LOC107765318, LOC107765442, LOC107765543, LOC107765567, LOC107765685, LOC107765715, LOC107765739, LOC107765753,
LOC107765938, LOC107765945, LOC107766200, LOC107766215, LOC107766664, LOC107766934, LOC107767031, LOC107767045, LOC107767085, LOC107767172, LOC107767443, LOC107767497, LOC107767532, LOC107767578, LOC107767625, LOC107767784, LOC107768049, LOC107768076, LOC107768106, LOC107768107, LOC107768217, LOC107768291, LOC107768312, LOC107768382, LOC107768385,
LOC107768547, LOC107768685, LOC107768777, LOC107768829, LOC107769099, LOC107769112, LOC107769160, LOC107769273, LOC107769350, LOC107769360, LOC107769421, LOC107769485, LOC107769701, LOC107769729, LOC107769787, LOC107769800, LOC107769815, LOC107769822, LOC107769843, LOC107769938, LOC107769948, LOC107770071, LOC107770177, LOC107770273, LOC107770316,
LOC107770317, LOC107770446, LOC107770540, LOC107770599, LOC107770684, LOC107770743, LOC107770923, LOC107770980, LOC107771120, LOC107771393, LOC107771472, LOC107771499, LOC107771546, LOC107771711, LOC107771750, LOC107771903, LOC107771904, LOC107772140, LOC107772227, LOC107772259, LOC107772270, LOC107772428, LOC107772709, LOC107772930, LOC107773030,
LOC107773173, LOC107773264, LOC107773268, LOC107773287, LOC107773293, LOC107773605, LOC107773643, LOC107773644, LOC107773661, LOC107773782, LOC107773888, LOC107773892, LOC107773932, LOC107773974, LOC107773991, LOC107774088, LOC107774247, LOC107774367, LOC107774768, LOC107774857, LOC107774911, LOC107775074, LOC107775081, LOC107775242, LOC107775311,
LOC107775456, LOC107775646, LOC107775765, LOC107775812, LOC107775830, LOC107775835, LOC107776034, LOC107776062, LOC107776093, LOC107776129, LOC107776165, LOC107776263, LOC107776336, LOC107776366, LOC107776473, LOC107776517, LOC107776603, LOC107776612, LOC107776619, LOC107776695, LOC107776951, LOC107776953, LOC107777090, LOC107777126, LOC107777170,
LOC107777192, LOC107777265, LOC107777281, LOC107777336, LOC107777340, LOC107777509, LOC107777552, LOC107777748, LOC107777986, LOC107778321, LOC107778404, LOC107778545, LOC107778554, LOC107778579, LOC107778713, LOC107778762, LOC107778803, LOC107778881, LOC107778882, LOC107778972, LOC107778982, LOC107779028, LOC107779206, LOC107779255, LOC107779416,
LOC107779455, LOC107779664, LOC107779666, LOC107779694, LOC107779710, LOC107779858, LOC107779902, LOC107779980, LOC107780140, LOC107780143, LOC107780260, LOC107780261, LOC107780298, LOC107780305, LOC107780344, LOC107780756, LOC107780975, LOC107781212, LOC107781497, LOC107781741, LOC107781751, LOC107781769, LOC107781772, LOC107781782, LOC107781831,
LOC107781836, LOC107781928, LOC107781937, LOC107781959, LOC107781982, LOC107782006, LOC107782007, LOC107782164, LOC107782268, LOC107782274, LOC107782453, LOC107782540, LOC107782609, LOC107782645, LOC107782899, LOC107783075, LOC107783137, LOC107783145, LOC107783207, LOC107783215, LOC107783263, LOC107783288, LOC107783289, LOC107783517, LOC107783624,
LOC107783648, LOC107783709, LOC107783801, LOC107784067, LOC107784086, LOC107784142, LOC107784171, LOC107784210, LOC107784233, LOC107784236, LOC107784361, LOC107784377, LOC107784391, LOC107784413, LOC107784713, LOC107784750, LOC107785027, LOC107785028, LOC107785093, LOC107785138, LOC107785194, LOC107785349, LOC107785372, LOC107785392, LOC107785429,
LOC107785488, LOC107785783, LOC107785878, LOC107785929, LOC107785949, LOC107786047, LOC107786081, LOC107786086, LOC107786123, LOC107786230, LOC107786243, LOC107786269, LOC107786373, LOC107786490, LOC107786508, LOC107786679, LOC107787105, LOC107787174, LOC107787188, LOC107787287, LOC107787410, LOC107787670, LOC107787738, LOC107787771, LOC107787867,
LOC107787934, LOC107787951, LOC107788184, LOC107788194, LOC107788220, LOC107788292, LOC107788528, LOC107788632, LOC107788835, LOC107788942, LOC107788994, LOC107789125, LOC107789530, LOC107789620, LOC107789637, LOC107789704, LOC107789741, LOC107789756, LOC107789795, LOC107789861, LOC107789876, LOC107789975, LOC107789999, LOC107790085, LOC107790198,
LOC107790228, LOC107790257, LOC107790267, LOC107790405, LOC107790509, LOC107790522, LOC107790812, LOC107790931, LOC107790960, LOC107791021, LOC107791175, LOC107791242, LOC107791353, LOC107791440, LOC107791490, LOC107791732, LOC107791861, LOC107792098, LOC107792454, LOC107792574, LOC107792805, LOC107792842, LOC107792878, LOC107792925, LOC107792926,
LOC107792940, LOC107792970, LOC107793127, LOC107793130, LOC107793196, LOC107793271, LOC107793394, LOC107793453, LOC107793674, LOC107793709, LOC107793738, LOC107793832, LOC107793957, LOC107793963, LOC107794107, LOC107794204, LOC107794261, LOC107794359, LOC107794414, LOC107794485, LOC107794536, LOC107794549, LOC107794604, LOC107794626, LOC107794663,
LOC107794671, LOC107794681, LOC107794697, LOC107794710, LOC107794832, LOC107794920, LOC107794982, LOC107795080, LOC107795417, LOC107795535, LOC107795546, LOC107795585, LOC107795598, LOC107795613, LOC107795728, LOC107795816, LOC107795873, LOC107795927, LOC107796012, LOC107796039, LOC107796045, LOC107796046, LOC107796119, LOC107796137, LOC107796477,
LOC107796489, LOC107796504, LOC107797177, LOC107797214, LOC107797239, LOC107797266, LOC107797429, LOC107797445, LOC107797513, LOC107797529, LOC107797573, LOC107797609, LOC107797610, LOC107797634, LOC107797689, LOC107797752, LOC107797811, LOC107797924, LOC107797961, LOC107798016, LOC107798188, LOC107798279, LOC107798514, LOC107798532, LOC107798654,
LOC107798760, LOC107798771, LOC107798838, LOC107798862, LOC107798875, LOC107798957, LOC107798962, LOC107799096, LOC107799153, LOC107799213, LOC107799234, LOC107799330, LOC107799335, LOC107799372, LOC107799381, LOC107799566, LOC107799694, LOC107799788, LOC107799861, LOC107799894, LOC107799920, LOC107800065, LOC107800151, LOC107800549, LOC107800655,
LOC107800743, LOC107800879, LOC107800887, LOC107800954, LOC107800989, LOC107801101, LOC107801264, LOC107801274, LOC107801278, LOC107801296, LOC107801372, LOC107801474, LOC107801568, LOC107801627, LOC107801638, LOC107801665, LOC107801682, LOC107801707, LOC107801760, LOC107801786, LOC107801829, LOC107802335, LOC107802402, LOC107802409, LOC107802415,
LOC107802452, LOC107802551, LOC107802575, LOC107802705, LOC107802746, LOC107802820, LOC107802840, LOC107803081, LOC107803105, LOC107803136, LOC107803202, LOC107803275, LOC107803287, LOC107803319, LOC107803388, LOC107803408, LOC107803415, LOC107803545, LOC107803679, LOC107803737, LOC107803766, LOC107803829, LOC107803979, LOC107804084, LOC107804107,
LOC107804122, LOC107804226, LOC107804238, LOC107804243, LOC107804297, LOC107804366, LOC107804488, LOC107804928, LOC107804977, LOC107805158, LOC107805231, LOC107805369, LOC107805403, LOC107805502, LOC107805512, LOC107805722, LOC107805887, LOC107805901, LOC107805972, LOC107806118, LOC107806162, LOC107806183, LOC107806424, LOC107806463, LOC107806605,
LOC107806830, LOC107806879, LOC107806900, LOC107806948, LOC107807022, LOC107807049, LOC107807093, LOC107807135, LOC107807171, LOC107807202, LOC107807226, LOC107807241, LOC107807346, LOC107807375, LOC107807493, LOC107807499, LOC107807521, LOC107807573, LOC107807907, LOC107807966, LOC107808009, LOC107808153, LOC107808191, LOC107808250, LOC107808477,
LOC107808507, LOC107808573, LOC107808614, LOC107808698, LOC107808740, LOC107808819, LOC107808864, LOC107809073, LOC107809298, LOC107809355, LOC107809410, LOC107809455, LOC107809550, LOC107809608, LOC107809719, LOC107809759, LOC107809942, LOC107810073, LOC107810081, LOC107810150, LOC107810183, LOC107810355, LOC107810487, LOC107810544, LOC107810700,
LOC107810778, LOC107810787, LOC107810795, LOC107811010, LOC107811032, LOC107811070, LOC107811125, LOC107811214, LOC107811262, LOC107811269, LOC107811270, LOC107811332, LOC107811343, LOC107811404, LOC107811456, LOC107811531, LOC107811633, LOC107811669, LOC107812026, LOC107812112, LOC107812157, LOC107812419, LOC107812556, LOC107812664, LOC107812670,
LOC107812797, LOC107812814, LOC107813021, LOC107813197, LOC107813201, LOC107813336, LOC107813443, LOC107813552, LOC107813649, LOC107813890, LOC107814056, LOC107814180, LOC107814415, LOC107814753, LOC107814818, LOC107814828, LOC107814994, LOC107815012, LOC107815045, LOC107815115, LOC107815185, LOC107815675, LOC107815848, LOC107815885, LOC107816134,
LOC107816138, LOC107816378, LOC107816589, LOC107816635, LOC107816665, LOC107816676, LOC107816817, LOC107816832, LOC107816901, LOC107817131, LOC107817228, LOC107817252, LOC107817276, LOC107817285, LOC107817411, LOC107817470, LOC107817515, LOC107817610, LOC107817709, LOC107817722, LOC107817757, LOC107817774, LOC107817926, LOC107817939, LOC107817977,
LOC107818124, LOC107818157, LOC107818175, LOC107818377, LOC107818422, LOC107818505, LOC107818577, LOC107818931, LOC107819016, LOC107819111, LOC107819120, LOC107819133, LOC107819215, LOC107819272, LOC107819273, LOC107819334, LOC107819373, LOC107819515, LOC107819571, LOC107819675, LOC107819855, LOC107819866, LOC107820012, LOC107820034, LOC107820209,
LOC107820573, LOC107820694, LOC107820773, LOC107820808, LOC107820825, LOC107820859, LOC107820868, LOC107821043, LOC107821180, LOC107821263, LOC107821283, LOC107821301, LOC107821338, LOC107821502, LOC107821578, LOC107821626, LOC107821674, LOC107821731, LOC107821857, LOC107821929, LOC107821930, LOC107821972, LOC107822039, LOC107822228, LOC107822302,
LOC107822505, LOC107822567, LOC107822722, LOC107822775, LOC107822776, LOC107822961, LOC107823043, LOC107823081, LOC107823219, LOC107823390, LOC107823430, LOC107823441, LOC107823484, LOC107823501, LOC107823517, LOC107823554, LOC107823570, LOC107823663, LOC107823739, LOC107824071, LOC107824140, LOC107824281, LOC107824288, LOC107824385, LOC107824474,
LOC107824567, LOC107824811, LOC107824846, LOC107825127, LOC107825184, LOC107825190, LOC107825211, LOC107825241, LOC107825408, LOC107825413, LOC107825490, LOC107825497, LOC107825581, LOC107825641, LOC107825665, LOC107825824, LOC107825836, LOC107825948, LOC107825968, LOC107826006, LOC107826016, LOC107826057, LOC107826217, LOC107826300, LOC107826301,
LOC107826369, LOC107826388, LOC107826426, LOC107826441, LOC107826533, LOC107826760, LOC107826790, LOC107826917, LOC107826932, LOC107826947, LOC107827045, LOC107827048, LOC107827267, LOC107827278, LOC107827386, LOC107827411, LOC107827455, LOC107827475, LOC107827495, LOC107827498, LOC107827656, LOC107827686, LOC107827737, LOC107827826, LOC107827937,
LOC107828061, LOC107828072, LOC107828106, LOC107828107, LOC107828130, LOC107828317, LOC107828383, LOC107828393, LOC107828470, LOC107828521, LOC107828568, LOC107828799, LOC107828960, LOC107829081, LOC107829341, LOC107829362, LOC107829369, LOC107829382, LOC107829486, LOC107829535, LOC107829556, LOC107829629, LOC107829712, LOC107829724, LOC107829836,
LOC107830265, LOC107830300, LOC107830357, LOC107830404, LOC107830428, LOC107830432, LOC107830574, LOC107830575, LOC107830748, LOC107830973, LOC107831046, LOC107831217, LOC107831268, LOC107831271, LOC107831370, LOC107831514, LOC107831527, LOC107831583, LOC107831685, LOC107831744, LOC107831802, LOC107831839, LOC107831848, LOC107831912, LOC107832005,
LOC107832133, LOC107832186, LOC107832192, LOC107832288, LOC107832342, LOC107832351, LOC107832370, LOC107832407, LOC107832470, LOC107832578, LOC107832781, LOC107832800, LOC107832829, orf109c, orf119b, petB, psbH, psbN, rrn26, TRNAA-CGC, TRNAC-GCA, TRNAD-GUC, TRNAF-GAA, TRNAK-CUU, TRNAK-UUU,
TRNAL-CAA, TRNAL-UAA, TRNAN-GUU, TRNAP-UGG, TRNAR-UCU, TRNAT-UGU, TRNAV-AAC, TRNAV-CAC, TRNAY-GUA, trnK(uuu)
